Pathway: Biosynthesis of various plant secondary metabolites - Nitrobacter winogradskyi
KEGG pathway nwi00999
Organism: Nitrobacter winogradskyi (Prokaryotes > Bacteria > Alphaproteobacteria > Nitrobacter)
Derived from the reference map by orthology, which does not show that the pathway is active here.
Only part of this genome's gene assignments is listed here.
Class: Metabolism > Biosynthesis of other secondary metabolites

Reactions
L-Methionine => S-Adenosyl-L-methionine. Orthophosphate + Diphosphate + S-Adenosyl-L-methionine <=> ATP + L-Methionine + H2O (R00177, EC 2.5.1.6). Catalysed by S-adenosylmethionine synthetase: Nwi_2378.
3-Dehydroshikimate => 3,5-Dehydroshikimate. 3-Dehydroshikimate + NADP+ <=> 3,5-Dehydroshikimate + NADPH + H+ (R12885, EC 1.1.1.25). Catalysed by shikimate dehydrogenase: Nwi_2977.
